Gut microbiome atlas model msp_0917: Chloroalkane and chloroalkene degradation
Organism: unclassified Clostridiales 5 (metagenomic species pangenome msp_0917)
5 reactions.
The model file names no subsystems; reactions are grouped by the subsystem or pathway that their identifiers have in BiGG, VMH, KEGG or MetaCyc, so a group may be only a fragment of its pathway.

reaction | equation | compartment | EC | gene rule | PMID
rxn03598: Chloroacetaldehyde:NAD+ oxidoreductase | H2O + NAD + 2-Chloroethanal → NADH + 2 H+ + Chloroacetic acid | cytosol | 1.2.1.3 | - | -
rxn14054: trans-3-Chloro-2-propene-1-ol:NAD+ oxidoreductase | NAD + trans-3-Chloro-2-propene-1-ol ⇌ NADH + H+ + 3-Chloroallyl aldehyde | cytosol | 1.1.1.1 | - | -
rxn03552 | H2O + 3-Chloroallyl aldehyde → 3 H+ + trans-3-Chloroacrylic acid | cytosol | 1.2.1.3 | - | -
rxn14089: cis-3-Chloro-2-propene-1-ol:NAD+ oxidoreductase | NAD + cis-3-Chloro-2-propene-1-ol ⇌ NADH + H+ + cis-3-Chloroallyl aldehyde | cytosol | 1.1.1.1 | - | -
rxn06890 | H2O + cis-3-Chloroallyl aldehyde → 3 H+ + cis-3-Chloroacrylic acid | cytosol | 1.2.1.3 | - | -